A KEGG organism pathway
Organism: Clostridium cellulovorans (Prokaryotes > Bacteria > Clostridia > Clostridium)
Derived from the reference map by orthology, which does not show that the pathway is active here.

Reaction sequence 1
1. alpha-D-Glucose => alpha-D-Glucose 6-phosphate. ATP + alpha-D-Glucose <=> ADP + alpha-D-Glucose 6-phosphate (R01786, EC 2.7.1.2). Catalysed by glucokinase: Clocel_3765.
2. alpha-D-Glucose 6-phosphate <=> D-Fructose 6-phosphate (R13199, EC 5.3.1.9). Catalysed by glucose-6-phosphate isomerase: Clocel_1364.
3. D-Fructose 6-phosphate => D-Fructose 1,6-bisphosphate. ATP + D-Fructose 6-phosphate <=> ADP + D-Fructose 1,6-bisphosphate (R00756, EC 2.7.1.11). Catalysed by 6-phosphofructokinase 1: Clocel_0388; ATP-dependent phosphofructokinase / diphosphate-dependent phosphofructokinase: Clocel_2901, Clocel_1603.
4. D-Fructose 1,6-bisphosphate <=> Glycerone phosphate + D-Glyceraldehyde 3-phosphate (R01068, EC 4.1.2.13). Catalysed by fructose-bisphosphate aldolase, class II: Clocel_0553.
5. Glycerone phosphate <=> D-Glyceraldehyde 3-phosphate. D-Glyceraldehyde 3-phosphate <=> Glycerone phosphate (R01015, EC 5.3.1.1). Catalysed by triosephosphate isomerase (TIM): Clocel_0721.
6. D-Glyceraldehyde 3-phosphate <=> 3-Phospho-D-glyceroyl phosphate. D-Glyceraldehyde 3-phosphate + Orthophosphate + NAD+ <=> 3-Phospho-D-glyceroyl phosphate + NADH + H+ (R01061, EC 1.2.1.12). Catalysed by glyceraldehyde 3-phosphate dehydrogenase (phosphorylating): Clocel_0719.
7. 3-Phospho-D-glyceroyl phosphate <=> 3-Phospho-D-glycerate. ATP + 3-Phospho-D-glycerate <=> ADP + 3-Phospho-D-glyceroyl phosphate (R01512, EC 2.7.2.3). Catalysed by phosphoglycerate kinase: Clocel_0720.
8. 3-Phospho-D-glycerate <=> 2-Phospho-D-glycerate. 2-Phospho-D-glycerate <=> 3-Phospho-D-glycerate (R01518, EC 5.4.2.11, 5.4.2.12). Catalysed by 2,3-bisphosphoglycerate-dependent phosphoglycerate mutase: Clocel_0237; 2,3-bisphosphoglycerate-independent phosphoglycerate mutase: Clocel_0722.
9. 2-Phospho-D-glycerate <=> Phosphoenolpyruvate. 2-Phospho-D-glycerate <=> Phosphoenolpyruvate + H2O (R00658, EC 4.2.1.11). Catalysed by enolase 1/2/3: Clocel_0730.
10. Phosphoenolpyruvate => Pyruvate. ATP + Pyruvate <=> ADP + Phosphoenolpyruvate (R00200, EC 2.7.1.40). Catalysed by pyruvate kinase: Clocel_0389.

Further reactions
- D-Fructose 1,6-bisphosphate => D-Fructose 6-phosphate. D-Fructose 1,6-bisphosphate + H2O <=> D-Fructose 6-phosphate + Orthophosphate (R00762, EC 3.1.3.11). Catalysed by fructose-1,6-bisphosphatase III: Clocel_1463.
- Pyruvate <=> Acetyl-CoA. 2 Reduced ferredoxin + Acetyl-CoA + CO2 + 2 H+ <=> 2 Oxidized ferredoxin + Pyruvate + CoA (R01196, EC 1.2.7.1). Catalysed by pyruvate-ferredoxin/flavodoxin oxidoreductase: Clocel_2840, Clocel_1684.
- alpha-D-Glucose <=> beta-D-Glucose (R01602, EC 5.1.3.3). Catalysed by aldose 1-epimerase: Clocel_2590, Clocel_4087, Clocel_1252.
- beta-D-Glucose => beta-D-Glucose 6-phosphate. ATP + beta-D-Glucose <=> ADP + beta-D-Glucose 6-phosphate (R01600, EC 2.7.1.2). Catalysed by glucokinase: Clocel_3765.
- alpha-D-Glucose 6-phosphate <=> beta-D-Glucose 6-phosphate (R02739, EC 5.3.1.9). Catalysed by glucose-6-phosphate isomerase: Clocel_1364.
- alpha-D-Glucose 6-phosphate <=> beta-D-Fructose 6-phosphate (R02740, EC 5.3.1.9). Catalysed by glucose-6-phosphate isomerase: Clocel_1364.
- D-Fructose 6-phosphate <=> D-Fructose 1,6-bisphosphate. Diphosphate + D-Fructose 6-phosphate <=> Orthophosphate + D-Fructose 1,6-bisphosphate (R00764, EC 2.7.1.90). Catalysed by ATP-dependent phosphofructokinase / diphosphate-dependent phosphofructokinase: Clocel_2901, Clocel_1603.
- D-Glyceraldehyde 3-phosphate => 3-Phospho-D-glycerate. D-Glyceraldehyde 3-phosphate + NADP+ + H2O <=> 3-Phospho-D-glycerate + NADPH + H+ (R01058, EC 1.2.1.9). Catalysed by glyceraldehyde-3-phosphate dehydrogenase (NADP+): Clocel_0629.
- Pyruvate <=> Phosphoenolpyruvate. ATP + Pyruvate + Orthophosphate <=> AMP + Phosphoenolpyruvate + Diphosphate (R00206, EC 2.7.9.1). Catalysed by pyruvate, orthophosphate dikinase: Clocel_1454.
- (S)-Lactate <=> Pyruvate. (S)-Lactate + NAD+ <=> Pyruvate + NADH + H+ (R00703, EC 1.1.1.27). Catalysed by L-lactate dehydrogenase: Clocel_2700, Clocel_1533.
- Ethanol <=> Acetaldehyde. Ethanol + NAD+ <=> Acetaldehyde + NADH + H+ (R00754, EC 1.1.1.1). Catalysed by S-(hydroxymethyl)glutathione dehydrogenase / alcohol dehydrogenase: Clocel_3267; acetaldehyde dehydrogenase / alcohol dehydrogenase: Clocel_2402.
- D-Glucose 1-phosphate <=> alpha-D-Glucose 6-phosphate (R00959, EC 5.4.2.2). Catalysed by phosphoglucomutase: Clocel_2120, Clocel_2806.
- D-Glucose => alpha-D-Glucose 6-phosphate. Protein N(pi)-phospho-L-histidine + D-Glucose <=> Protein histidine + alpha-D-Glucose 6-phosphate (R02738, EC 2.7.1.199). Catalysed by glucose PTS system EIICBA or EIICB component: Clocel_2778, Clocel_2779.
- Salicin 6-phosphate => beta-D-Glucose 6-phosphate. Salicin 6-phosphate + H2O <=> Salicyl alcohol + beta-D-Glucose 6-phosphate (R05134, EC 3.2.1.86). Catalysed by 6-phospho-beta-glucosidase: Clocel_1072; 6-phospho-beta-glucosidase: Clocel_1019, Clocel_1020, Clocel_1018, Clocel_2882, Clocel_4063.
- Arbutin 6-phosphate => beta-D-Glucose 6-phosphate. Arbutin 6-phosphate + H2O <=> Hydroquinone + beta-D-Glucose 6-phosphate (R05133, EC 3.2.1.86). Catalysed by 6-phospho-beta-glucosidase: Clocel_1072; 6-phospho-beta-glucosidase: Clocel_1019, Clocel_1020, Clocel_1018, Clocel_2882, Clocel_4063.

Compounds on the reference map, across all species
Pyruvate; Acetyl-CoA; D-Glucose; Acetate; Oxaloacetate; Thiamin diphosphate; Phosphoenolpyruvate; Acetaldehyde; D-Fructose 6-phosphate; D-Glucose 1-phosphate; Glycerone phosphate; D-Glyceraldehyde 3-phosphate; (S)-Lactate; 3-Phospho-D-glycerate; beta-D-Glucose; 3-Phospho-D-glyceroyl phosphate; alpha-D-Glucose; D-Fructose 1,6-bisphosphate; Ethanol; 2-Phospho-D-glycerate; alpha-D-Glucose 6-phosphate; 2,3-Bisphospho-D-glycerate; beta-D-Glucose 6-phosphate; Salicin; 2-(alpha-Hydroxyethyl)thiamine diphosphate; Arbutin; Arbutin 6-phosphate; Salicin 6-phosphate; Enzyme N6-(lipoyl)lysine; Enzyme N6-(dihydrolipoyl)lysine; [Dihydrolipoyllysine-residue acetyltransferase] S-acetyldihydrolipoyllysine

This pathway is Glycolysis / Gluconeogenesis - Clostridium cellulovorans.
KEGG pathway ccb00010
Class: Metabolism > Carbohydrate metabolism

Glycolysis is the process of converting glucose into pyruvate and generating small amounts of ATP (energy) and NADH (reducing power). It is a central pathway that produces important precursor metabolites: six-carbon compounds of glucose-6P and fructose-6P and three-carbon compounds of glycerone-P, glyceraldehyde-3P, glycerate-3P, phosphoenolpyruvate, and pyruvate. Acetyl-CoA, another important precursor metabolite, is produced by oxidative decarboxylation of pyruvate. When the enzyme genes of this pathway are examined in completely sequenced genomes, the reaction steps of three-carbon compounds from glycerone-P to pyruvate form a conserved core module, which is found in almost all organisms and which sometimes contains operon structures in bacterial genomes. Gluconeogenesis is a synthesis pathway of glucose from noncarbohydrate precursors. It is essentially a reversal of glycolysis with minor variations of alternative paths.

Modules complete in this genome
- Glycolysis, core module involving three-carbon compounds (M00002)
- Glycolysis (Embden-Meyerhof pathway), glucose => pyruvate (M00001)
- Pyruvate oxidation, pyruvate => acetyl-CoA (M00307)

Related pathways
- Citrate cycle (TCA cycle); Pentose phosphate pathway; Starch and sucrose metabolism; Pyruvate metabolism; Propanoate metabolism; Carbon fixation by Calvin cycle
